Biosynthesis of DPAn-3-derived protectins and resolvins

Organism: Gallus gallus
Source: Reactome R-GGA-9026286; GO: lipoxygenase pathway (GO:0019372)

Inferred computationally, by protein orthology, from the curated human pathway; names of forms and residue numbers follow that pathway's proteins.

PMID: 28602942, 23736886, 28408222, 12391014

Part of: Biosynthesis of DPAn-3 SPMs

Steps, following the curated links (steps without a link are placed after those that make their inputs):

(1) ALOX5 oxidises 17(S)-Hp-DPAn-3 to 7,17-diHp-DPAn-3
Equation: O2 + 17(S)-Hp-DPAn-3 → 7,17-diHp-DPAn-3
Location: cytosol
Catalyst: ALOX5(1-674), oxidoreductase activity, acting on single donors with incorporation of molecular oxygen (EC 1.13)
Where:
  17(S)-Hp-DPAn-3 = (7Z,10Z,13Z,15E,17S,19Z)-17-hydroperoxydocosapentaenoate
  7,17-diHp-DPAn-3 = (8E,10Z,13Z,15E,19Z)-7,17-bis(hydroperoxy)docosapentaenoate
PMID: 23736886
Next: step 2

(2) ALOX5 dehydrogenates 7,17-diHp-DPAn-3 to 7,8-epoxy,17-HDPAn-3
Equation: 7,17-diHp-DPAn-3 + NADP+ → NADPH + 7,8-epoxy,17-HDPAn-3
Location: cytosol
Catalyst: ALOX5(1-674), oxidoreductase activity, acting on single donors with incorporation of molecular oxygen (EC 1.13)
Where:
  7,8-epoxy,17-HDPAn-3 = 7,8-epoxy,17-hydroxy-(9E,11E,13Z,15E,19Z)-docosapentaenoate
PMID: 23736886

(3) ALOX5 dehydrogenates 17(S)-Hp-DPAn-3 to 16(S),17(S)-epoxy-DPAn-3
Equation: NADP+ + 17(S)-Hp-DPAn-3 → NADPH + 16(S),17(S)-epoxy-DPAn-3
Location: cytosol
Catalyst: ALOX5(1-674), oxidoreductase activity, acting on single donors with incorporation of molecular oxygen (EC 1.13)
Where:
  16(S),17(S)-epoxy-DPAn-3 = (16S,17S)-epoxy-(7Z,10Z,12E,14E,19Z)-docosapentaenoate
PMID: 28980694, 23736886, 24576195

Participating genes (1): ALOX5